Organism: Muribaculum intestinale. Proteins placed by automatic annotation (unreviewed entries).

Sub-pathway: succinyl-CoA from propanoyl-CoA
Step 3 of 3: methylmalonyl-CoA mutase (EC 5.4.99.2). Genes: A4V02_06785 (A0A1B1S9J8)
  (R)-methylmalonyl-CoA = succinyl-CoA [RHEA:22888]

Pathway: propanoyl-CoA degradation (metabolic intermediate metabolism) in Muribaculum intestinale.
